Glycolysis in Lactiplantibacillus fabifermentans DSM 21115

Class: Carbohydrate degradation. Proteins placed by automatic annotation (unreviewed entries).

Sub-pathway: D-glyceraldehyde 3-phosphate and glycerone phosphate from D-glucose
Step 2 of 4: glucose-6-phosphate isomerase (EC 5.3.1.9). Genes: pgi (DY78_GL001250, A0A0R2P0A8)
  alpha-D-glucose 6-phosphate = beta-D-fructose 6-phosphate [RHEA:11816]
Step 3 of 4: 6-phosphofructokinase (EC 2.7.1.11). Genes: pfkA (DY78_GL001772, A0A0R2ND15)
  beta-D-fructose 6-phosphate + ATP = beta-D-fructose 1,6-bisphosphate + ADP + H(+) [RHEA:16109]

Sub-pathway: D-glyceraldehyde 3-phosphate from glycerone phosphate
Step 1 of 1: triose-phosphate isomerase (EC 5.3.1.1). Genes: tpiA (DY78_GL001027, A0A0R2NR31)
  D-glyceraldehyde 3-phosphate = dihydroxyacetone phosphate [RHEA:18585]

Sub-pathway: pyruvate from D-glyceraldehyde 3-phosphate
Step 2 of 5: phosphoglycerate kinase (EC 2.7.2.3). Genes: pgk (DY78_GL001026, A0A0R2NNF6)
  (2R)-3-phosphoglycerate + ATP = (2R)-3-phospho-glyceroyl phosphate + ADP [RHEA:14801]
Step 3 of 5: phosphoglycerate mutase (2,3-diphosphoglycerate-dependent) (EC 5.4.2.11); phosphoglycerate mutase (2,3-diphosphoglycerate-independent) (EC 5.4.2.12). Genes: gpmA (DY78_GL002035, A0A0R2NFU5), gpmA (DY78_GL002840, A0A0R2NQ91)
  (2R)-2-phosphoglycerate = (2R)-3-phosphoglycerate [RHEA:15901]
Step 4 of 5: phosphopyruvate hydratase (EC 4.2.1.11). Genes: eno (DY78_GL001095, A0A0R2NJT0), eno (DY78_GL001028, A0A0R2NKX6)
  (2R)-2-phosphoglycerate = phosphoenolpyruvate + H2O [RHEA:10164]
Step 5 of 5: pyruvate kinase (EC 2.7.1.40). Genes: DY78_GL001771 (A0A0R2ND17)
  pyruvate + ATP = phosphoenolpyruvate + ADP + H(+) [RHEA:18157]
